Malonyl-CoA biosynthesis in Bauldia litoralis

Class: Lipid metabolism. Proteins placed by automatic annotation (unreviewed entries).

Sub-pathway: malonyl-CoA from acetyl-CoA
Step 1 of 1: biotin carboxylase (EC 6.3.4.14). Genes: SAMN02982931_03113 (A0A1G6D7B2)
  N(6)-biotinyl-L-lysyl-[protein] + hydrogencarbonate + ATP = N(6)-carboxybiotinyl-L-lysyl-[protein] + ADP + phosphate + H(+) [RHEA:13501]
Step 1 of 1: acetyl-CoA carboxytransferase (EC 2.1.3.15). Genes: accA (SAMN02982931_00786, A0A1G6ALG4), accD (SAMN02982931_04505, A0A1G6EH10)
  N(6)-carboxybiotinyl-L-lysyl-[protein] + acetyl-CoA = N(6)-biotinyl-L-lysyl-[protein] + malonyl-CoA [RHEA:54728]
